Clusters of the STRING functional association network
Organism: Cajanus cajan
Each line gives the genes, then the name.

KK1_034021, KK1_026500, KK1_005145, KK1_005588, KK1_005662, KK1_021463 -> Mixed, incl. DNA-binding domain, and Myosin-binding protein
KK1_046235, KK1_041231, KK1_039809, KK1_039180, KK1_037832, KK1_032879, KK1_031917, KK1_030134, KK1_025104, KK1_025263, KK1_000351, KK1_023655, KK1_016105, KK1_019629, KK1_011703, KK1_011154 -> Mostly uncharacterized, incl. Myosin-binding protein, and Protein WAVE-DAMPENED 2-like
KK1_041231, KK1_039809, KK1_037832, KK1_032879, KK1_031917, KK1_030134, KK1_025263, KK1_023655, KK1_019629, KK1_011703, KK1_011154 -> Mostly uncharacterized, incl. Protein WAVE-DAMPENED 2-like, and miRNA-mediated gene silencing
KK1_041231, KK1_039809, KK1_037832, KK1_023655, KK1_011154 -> Mixed, incl. Myosin-binding protein, and Protein of unknown function DUF1685
KK1_046235, KK1_039180, KK1_025104, KK1_000351, KK1_016105 -> Mixed, incl. Myosin-binding protein, and Flowering
KK1_040331, KK1_000855, KK1_001382, KK1_004169, KK1_009426, KK1_004756 -> Mixed, incl. FR47-like protein, and Cellular response to freezing
KK1_045328, KK1_044390, KK1_044002, KK1_042886, KK1_038402, KK1_037309, KK1_036958, KK1_035234, KK1_035032, KK1_034042, KK1_033775, KK1_032108, KK1_031868, KK1_031501, KK1_027995, KK1_027355, KK1_025646, KK1_025248, KK1_001674, KK1_001984, KK1_003227, KK1_023069, KK1_023090, KK1_016115, KK1_011942, KK1_022342, KK1_008907, KK1_005084, KK1_006365 -> Mostly uncharacterized, incl. Ovate protein family, and Protein WVD2-like 5/6
KK1_044390, KK1_038402, KK1_035234, KK1_034042, KK1_033775, KK1_032108, KK1_031868, KK1_031501, KK1_027995, KK1_027355, KK1_025646, KK1_025248, KK1_023069, KK1_023090, KK1_011942, KK1_022342, KK1_005084, KK1_006365 -> Mixed, incl. DRM complex, and Ovate protein family
KK1_044390, KK1_035234, KK1_034042, KK1_033775, KK1_032108, KK1_031868, KK1_027355, KK1_023090, KK1_011942, KK1_022342 -> Mixed, incl. DRM complex, and Ovate protein family
KK1_035234, KK1_032108, KK1_031868, KK1_023090, KK1_022342 -> Cytokinin-induced F-Box protein AT3G44326-like, and Ovate protein family
KK1_038402, KK1_031501, KK1_027995, KK1_025646, KK1_025248, KK1_023069, KK1_005084, KK1_006365 -> Mixed, incl. Transcription factor bHLH91-like, and Protein WVD2-like 5/6
KK1_045328, KK1_044002, KK1_042886, KK1_037309, KK1_036958, KK1_035032, KK1_001674, KK1_001984, KK1_003227, KK1_016115, KK1_008907 -> Mostly uncharacterized, incl. Protein WVD2-like 5/6, and VQ motif-containing protein 8/17/18/20/21/25
KK1_035032, KK1_001984, KK1_003227, KK1_016115, KK1_008907 -> Mixed, incl. Protein WVD2-like 5/6, and VQ motif-containing protein 8/17/18/20/21/25
KK1_036851, KK1_035833, KK1_024501, KK1_018520, KK1_009943 -> Hypusine synthesis from eIF5A-lysine
KK1_047957, KK1_046289, KK1_036437, KK1_026825, KK1_001837, KK1_012110 -> IQ calmodulin-binding motif, and Short calmodulin-binding motif containing conserved Ile and Gln residues.
KK1_046034, KK1_045305, KK1_042669, KK1_042024, KK1_035639, KK1_033895, KK1_028163, KK1_000619, KK1_001728, KK1_001983, KK1_003631, KK1_003781, KK1_022973, KK1_018615, KK1_012520, KK1_012957, KK1_010677, KK1_007794 -> Mostly uncharacterized, incl. Protein of unknown function DUF789, and Regulation of cell-cell adhesion
KK1_046034, KK1_035639, KK1_033895, KK1_001983, KK1_003631, KK1_003781, KK1_022973, KK1_012520, KK1_012957, KK1_010677 -> Mixed, incl. Regulation of cell-cell adhesion, and Methyl-CpG-binding domain-containing protein 8
KK1_046034, KK1_035639, KK1_001983, KK1_022973, KK1_010677 -> Mixed, incl. Methyl-CpG-binding domain-containing protein 8, and Protein kinase C-activating G protein-coupled receptor signaling pathway
KK1_045305, KK1_042669, KK1_028163, KK1_001728, KK1_018615 -> Mixed, incl. Mediator-associated protein 2, plant, and Nuclear pore complex protein NUP214
KK1_047594, KK1_035493, KK1_028014, KK1_004369, KK1_009440 -> Mixed, incl. Protein WVD2-like 7, and Mitochondrial termination factor repeats
KK1_048066, KK1_046948, KK1_045618, KK1_042473, KK1_042054, KK1_041165, KK1_040868, KK1_040335, KK1_040045, KK1_039513, KK1_039651, KK1_039515, KK1_039484, KK1_038343, KK1_033569, KK1_033571, KK1_032483, KK1_032016, KK1_031304, KK1_031133, KK1_030943, KK1_029826, KK1_027855, KK1_027305, KK1_002473, KK1_002604, KK1_002595, KK1_003606, KK1_014068, KK1_014893, KK1_023248, KK1_011353, KK1_012278, KK1_012384, KK1_012380, KK1_013614, KK1_022307, KK1_022506, KK1_010031, KK1_010461, KK1_006896, KK1_006998, KK1_007628, KK1_021349 -> Mostly uncharacterized, incl. Domain of unknown function DUF4378, and Sieve element occlusion C-terminus
KK1_048066, KK1_046948, KK1_042473, KK1_042054, KK1_041165, KK1_040868, KK1_040335, KK1_039513, KK1_039651, KK1_039515, KK1_039484, KK1_038343, KK1_033569, KK1_033571, KK1_032483, KK1_032016, KK1_031304, KK1_031133, KK1_030943, KK1_029826, KK1_027855, KK1_002473, KK1_002604, KK1_002595, KK1_003606, KK1_014068, KK1_014893, KK1_023248, KK1_011353, KK1_012278, KK1_012384, KK1_012380, KK1_022506, KK1_010031, KK1_010461, KK1_006896, KK1_006998, KK1_007628, KK1_021349 -> Mixed, incl. Domain of unknown function DUF4378, and Sieve element occlusion C-terminus
KK1_048066, KK1_046948, KK1_042473, KK1_042054, KK1_041165, KK1_040335, KK1_039513, KK1_039651, KK1_039515, KK1_038343, KK1_033569, KK1_032483, KK1_031304, KK1_031133, KK1_030943, KK1_029826, KK1_027855, KK1_002473, KK1_002604, KK1_002595, KK1_003606, KK1_014068, KK1_023248, KK1_011353, KK1_012384, KK1_012380, KK1_022506, KK1_010031, KK1_010461, KK1_006896, KK1_006998, KK1_007628, KK1_021349 -> Mixed, incl. Domain of unknown function DUF3741, and Protein BPS1, chloroplastic
KK1_046948, KK1_042473, KK1_042054, KK1_039513, KK1_039651, KK1_038343, KK1_031133, KK1_030943, KK1_029826, KK1_002473, KK1_002604, KK1_002595, KK1_014068, KK1_023248, KK1_012384, KK1_006896, KK1_006998, KK1_007628, KK1_021349 -> Mostly uncharacterized, incl. Domain of unknown function DUF3741, and PLD-regulated protein1-like
KK1_042473, KK1_039513, KK1_039651, KK1_038343, KK1_030943, KK1_029826, KK1_002604, KK1_002595, KK1_014068, KK1_012384, KK1_006896, KK1_006998, KK1_007628, KK1_021349 -> Mixed, incl. Domain of unknown function DUF3741, and PLD-regulated protein1-like
KK1_042473, KK1_039651, KK1_029826, KK1_002595, KK1_006896, KK1_006998, KK1_007628 -> Mixed, incl. PLD-regulated protein1-like, and Protein N-terminus binding
KK1_038343, KK1_030943, KK1_002604, KK1_014068, KK1_012384, KK1_021349 -> Mixed, incl. Domain of unknown function DUF3741, and Protein BPS1, chloroplastic
KK1_046948, KK1_042054, KK1_031133, KK1_002473, KK1_023248 -> Mixed, incl. Wall-associated receptor kinase, C-terminal, and Sieve element occlusion C-terminus
KK1_048066, KK1_041165, KK1_040335, KK1_039515, KK1_033569, KK1_032483, KK1_031304, KK1_003606, KK1_012380, KK1_022506, KK1_010031 -> Mostly uncharacterized, incl. Smooth Muscle Contraction, and Domain of unknown function DUF3741
KK1_040335, KK1_039515, KK1_032483, KK1_003606, KK1_022506 -> Mixed, incl. Smooth Muscle Contraction, and Sterile alpha motif/pointed domain superfamily
KK1_042414, KK1_000266, KK1_018258, KK1_008547, KK1_008505, KK1_011125, KK1_050330 -> Mixed, incl. GTP binding protein, second domain, and Valyl-tRNA synthetase, tRNA-binding arm superfamily
KK1_045618, KK1_040045, KK1_027305, KK1_013614, KK1_022307 -> Mixed, incl. WUSCHEL-related homeobox 8/9-like, and Transcription factor LHW-like
KK1_046544, KK1_044660, KK1_044028, KK1_039650, KK1_039121, KK1_038151, KK1_037995, KK1_035371, KK1_034561, KK1_030856, KK1_026991, KK1_026243, KK1_003454, KK1_013756, KK1_023183, KK1_023379, KK1_016151, KK1_018421, KK1_018800, KK1_012055, KK1_012204, KK1_012382, KK1_012387, KK1_012838, KK1_023794, KK1_009951, KK1_007694 -> Mostly uncharacterized, incl. Transcription factor LHW-like, and Protein BPS1, chloroplastic
KK1_046544, KK1_044028, KK1_039650, KK1_039121, KK1_038151, KK1_037995, KK1_035371, KK1_034561, KK1_030856, KK1_026991, KK1_026243, KK1_013756, KK1_023183, KK1_018421, KK1_018800, KK1_012055, KK1_012204, KK1_012387, KK1_012838, KK1_023794, KK1_009951, KK1_007694 -> Mostly uncharacterized, incl. Transcription factor LHW-like, and Carpel morphogenesis
KK1_046544, KK1_044028, KK1_039650, KK1_038151, KK1_026991, KK1_026243, KK1_013756, KK1_023183, KK1_018800, KK1_012055, KK1_012204, KK1_012387, KK1_023794, KK1_009951, KK1_007694 -> Mixed, incl. Transcription factor LHW-like, and Carpel morphogenesis
KK1_046544, KK1_044028, KK1_038151, KK1_018800, KK1_012055 -> Mixed, incl. Protein of unknown function DUF863, plant, and Protein PHYTOCHROME KINASE SUBSTRATE
KK1_039650, KK1_026991, KK1_026243, KK1_012204, KK1_007694 -> Mixed, incl. Protein N-terminus binding, and Transcription factor LHW-like
KK1_039121, KK1_035371, KK1_034561, KK1_030856, KK1_018421, KK1_012838 -> Mixed, incl. Protein WVD2-like 7, and Plant specific eukaryotic initiation factor 4B
KK1_044660, KK1_003454, KK1_023379, KK1_016151, KK1_012382 -> Mixed, incl. Tudor domain, and Ninja family
KK1_047063, KK1_046726, KK1_045884, KK1_044787, KK1_044783, KK1_043918, KK1_040714, KK1_038109, KK1_035729, KK1_035795, KK1_035469, KK1_034464, KK1_034233, KK1_033403, KK1_032815, KK1_031942, KK1_031116, KK1_030117, KK1_029693, KK1_027149, KK1_027148, KK1_026692, KK1_026318, KK1_025711, KK1_000313, KK1_001691, KK1_002011, KK1_002953, KK1_004454, KK1_013764, KK1_014112, KK1_015636, KK1_023094, KK1_015943, KK1_016801, KK1_016899, KK1_018366, KK1_019661, KK1_012388, KK1_012383, KK1_012445, KK1_012833, KK1_012836, KK1_012850, KK1_012842, KK1_013001, KK1_013179, KK1_013730, KK1_023782, KK1_022228, KK1_008287, KK1_009278, KK1_009902, KK1_010001, KK1_004823, KK1_007825, KK1_020720 -> Mixed, incl. Protein BPS1, chloroplastic, and Domain of unknown function DUF4378
